# Inositol phosphate metabolism - Asaia bogorensis
KEGG pathway abg00562
Organism: Asaia bogorensis (Prokaryotes > Bacteria > Alphaproteobacteria > Asaia)
Projected from a reference pathway through KEGG orthologs, so not all of it need apply to this organism.
Class: Metabolism > Carbohydrate metabolism

## Reactions
- 1D-myo-Inositol 3-phosphate => myo-Inositol. 1D-myo-Inositol 3-phosphate + H2O <=> myo-Inositol + Orthophosphate (R01187, EC 3.1.3.25). Catalysed by myo-inositol-1(or 4)-monophosphatase: Asbog_00935, Asbog_02582.
- 1-Phosphatidyl-D-myo-inositol => Inositol 1-phosphate. 1-Phosphatidyl-D-myo-inositol + H2O <=> Inositol 1-phosphate + 1,2-Diacyl-sn-glycerol (R03332, EC 3.1.4.3). Catalysed by phospholipase C: Asbog_01612, Asbog_02216.
- Inositol 1-phosphate => myo-Inositol. Inositol 1-phosphate + H2O <=> myo-Inositol + Orthophosphate (R01185, EC 3.1.3.25). Catalysed by myo-inositol-1(or 4)-monophosphatase: Asbog_00935, Asbog_02582.
- myo-Inositol <=> 2,4,6/3,5-Pentahydroxycyclohexanone. myo-Inositol + NAD+ <=> 2,4,6/3,5-Pentahydroxycyclohexanone + NADH + H+ (R01183, EC 1.1.1.18). Catalysed by myo-inositol 2-dehydrogenase / D-chiro-inositol 1-dehydrogenase: Asbog_00339.
- 2,4,6/3,5-Pentahydroxycyclohexanone <=> 3D-3,5/4-Trihydroxycyclohexane-1,2-dione. 2,4,6/3,5-Pentahydroxycyclohexanone <=> 3D-3,5/4-Trihydroxycyclohexane-1,2-dione + H2O (R02782, EC 4.2.1.44). Catalysed by inosose dehydratase: iolE (Asbog_00337), iolE (Asbog_00356).
- 3D-3,5/4-Trihydroxycyclohexane-1,2-dione => 5-Deoxy-D-glucuronate. 3D-3,5/4-Trihydroxycyclohexane-1,2-dione + H2O <=> 5-Deoxy-D-glucuronate (R08603, EC 3.7.1.22). Catalysed by 3D-(3,5/4)-trihydroxycyclohexane-1,2-dione acylhydrolase (decyclizing): iolD (Asbog_00336).
- 5-Deoxy-D-glucuronate <=> 2-Deoxy-5-keto-D-gluconic acid (R08503, EC 5.3.1.30). Catalysed by 5-deoxy-glucuronate isomerase: iolB (Asbog_00338).
- 2-Deoxy-5-keto-D-gluconic acid => 2-Deoxy-5-keto-D-gluconic acid 6-phosphate. 2-Deoxy-5-keto-D-gluconic acid + ATP <=> 2-Deoxy-5-keto-D-gluconic acid 6-phosphate + ADP (R05661, EC 2.7.1.92). Catalysed by 5-dehydro-2-deoxygluconokinase: iolC (Asbog_00335).
- 3-Oxopropanoate => Acetyl-CoA. 3-Oxopropanoate + CoA + NAD+ <=> Acetyl-CoA + CO2 + NADH + H+ (R00705, EC 1.2.1.18, 1.2.1.27). Catalysed by malonate-semialdehyde dehydrogenase (acetylating) / methylmalonate-semialdehyde dehydrogenase: Asbog_00429.
- 3-Oxopropanoate => Acetyl-CoA. 3-Oxopropanoate + CoA + NADP+ <=> Acetyl-CoA + CO2 + NADPH + H+ (R00706, EC 1.2.1.18). Catalysed by malonate-semialdehyde dehydrogenase (acetylating) / methylmalonate-semialdehyde dehydrogenase: Asbog_00429.
- Glycerone phosphate => D-Glyceraldehyde 3-phosphate. D-Glyceraldehyde 3-phosphate <=> Glycerone phosphate (R01015, EC 5.3.1.1). Catalysed by triosephosphate isomerase (TIM): tim (Asbog_01236).
- myo-Inositol 4-phosphate => myo-Inositol. myo-Inositol 4-phosphate + H2O <=> myo-Inositol + Orthophosphate (R01186, EC 3.1.3.25). Catalysed by myo-inositol-1(or 4)-monophosphatase: Asbog_00935, Asbog_02582.
- Phytic acid => Inositol 1,2,3,5,6-pentakisphosphate. Phytic acid + H2O <=> Inositol 1,2,3,5,6-pentakisphosphate + Orthophosphate (R03372, EC 3.1.3.26). Catalysed by 4-phytase / acid phosphatase: Asbog_01039.
- 1D-chiro-Inositol <=> 1-Keto-D-chiro-inositol. 1D-chiro-Inositol + NAD+ <=> 1-Keto-D-chiro-inositol + NADH + H+ (R09951, EC 1.1.1.369). Catalysed by myo-inositol 2-dehydrogenase / D-chiro-inositol 1-dehydrogenase: Asbog_00339.

## Compounds on the reference map, across all species
Acetyl-CoA; D-Glucose 6-phosphate; Glycerone phosphate; D-Glyceraldehyde 3-phosphate; myo-Inositol; D-Glucuronate; 3-Oxopropanoate; D-Tagaturonate; 1,2-Diacyl-sn-glycerol; 2,4,6/3,5-Pentahydroxycyclohexanone; Inositol 1-phosphate; 1-Phosphatidyl-D-myo-inositol; Phytic acid; 1D-myo-Inositol 1,4-bisphosphate; 1D-myo-Inositol 1,3,4-trisphosphate; D-myo-Inositol 1,4,5-trisphosphate; 1D-myo-Inositol 1,3,4,5-tetrakisphosphate; 1-Phosphatidyl-1D-myo-inositol 4-phosphate; 1D-myo-Inositol 1,3,4,5,6-pentakisphosphate; myo-Inositol 4-phosphate; D-Bornesitol; L-Bornesitol; 1D-myo-Inositol 3-phosphate; D-myo-Inositol 1,3-bisphosphate; D-myo-Inositol 3,4-bisphosphate; 3D-3,5/4-Trihydroxycyclohexane-1,2-dione; 1D-myo-Inositol 1,3,4,6-tetrakisphosphate; 1D-myo-Inositol 3,4,5,6-tetrakisphosphate; 1-Phosphatidyl-1D-myo-inositol 3-phosphate; D-myo-Inositol 1,2,4,5,6-pentakisphosphate; Inositol 1,2,3,5,6-pentakisphosphate; 1-Phosphatidyl-D-myo-inositol 4,5-bisphosphate; Phosphatidylinositol-3,4,5-trisphosphate; scyllo-Inositol; 2-Deoxy-5-keto-D-gluconic acid; 2-Deoxy-5-keto-D-gluconic acid 6-phosphate; 1-Diphosinositol pentakisphosphate; 5-PP-InsP5; 1-Phosphatidyl-1D-myo-inositol 3,4-bisphosphate; 1D-myo-Inositol 1,4,5,6-tetrakisphosphate; 1-Phosphatidyl-1D-myo-inositol 3,5-bisphosphate; 1-Phosphatidyl-1D-myo-inositol 5-phosphate; 5-Deoxy-D-glucuronate; CDP-1L-myo-inositol; Bis(1L-myo-inositol)-3,1'-phosphate 1-phosphate; 1D-chiro-Inositol; 1-Keto-D-chiro-inositol; 1D-myo-Inositol 1,5-bis(diphosphate) 2,3,4,6-tetrakisphosphate; 3-Dehydro-scyllo-inosose; 5-Dehydro-L-gluconate

## Related pathways
- Glycolysis / Gluconeogenesis; Citrate cycle (TCA cycle); Pentose and glucuronate interconversions; Glycerophospholipid metabolism
